A KEGG organism pathway
Organism: Blautia hydrogenotrophica (Prokaryotes > Bacteria > Clostridia > Blautia)
The steps and any description are KEGG's general ones. This genome's genes are matched to them by orthology.

[Reaction sequence 1 (genes listed for only part of it)]
(1) 5-Phospho-alpha-D-ribose 1-diphosphate + L-Glutamine => 5-Phosphoribosylamine. 5-Phosphoribosylamine + Diphosphate + L-Glutamate <=> L-Glutamine + 5-Phospho-alpha-D-ribose 1-diphosphate + H2O (R01072, EC 2.4.2.14). Catalysed by amidophosphoribosyltransferase: purF_1 (BLHYD_18890), purF_2 (BLHYD_23970).
(2) 5-Phosphoribosylamine => 5'-Phosphoribosylglycinamide. ATP + 5-Phosphoribosylamine + Glycine <=> ADP + Orthophosphate + 5'-Phosphoribosylglycinamide (R04144, EC 6.3.4.13). Catalysed by phosphoribosylamine---glycine ligase: purD (BLHYD_11200).
(3) 5'-Phosphoribosylglycinamide => 5'-Phosphoribosyl-N-formylglycinamide. 10-Formyltetrahydrofolate + 5'-Phosphoribosylglycinamide <=> Tetrahydrofolate + 5'-Phosphoribosyl-N-formylglycinamide (R04325, EC 2.1.2.2). Catalysed by phosphoribosylglycinamide formyltransferase 1: purN (BLHYD_11190).
(4) 5'-Phosphoribosyl-N-formylglycinamide => 2-(Formamido)-N1-(5'-phosphoribosyl)acetamidine. ATP + 5'-Phosphoribosyl-N-formylglycinamide + L-Glutamine + H2O <=> ADP + Orthophosphate + 2-(Formamido)-N1-(5'-phosphoribosyl)acetamidine + L-Glutamate (R04463, EC 6.3.5.3). Catalysed by phosphoribosylformylglycinamidine synthase: purL (BLHYD_10800).
(5) 2-(Formamido)-N1-(5'-phosphoribosyl)acetamidine => Aminoimidazole ribotide. ATP + 2-(Formamido)-N1-(5'-phosphoribosyl)acetamidine <=> ADP + Orthophosphate + Aminoimidazole ribotide (R04208, EC 6.3.3.1). Catalysed by phosphoribosylformylglycinamidine cyclo-ligase: purM (BLHYD_11180).
(6) Aminoimidazole ribotide => 5-Carboxyamino-1-(5-phospho-D-ribosyl)imidazole. Reaction R07404. No gene is listed for this step.
(7) 5-Carboxyamino-1-(5-phospho-D-ribosyl)imidazole <=> 1-(5-Phospho-D-ribosyl)-5-amino-4-imidazolecarboxylate (R07405, EC 5.4.99.18). Catalysed by 5-(carboxyamino)imidazole ribonucleotide mutase: purE (BLHYD_11170).
(8) 1-(5-Phospho-D-ribosyl)-5-amino-4-imidazolecarboxylate <=> 1-(5'-Phosphoribosyl)-5-amino-4-(N-succinocarboxamide)-imidazole. ATP + 1-(5-Phospho-D-ribosyl)-5-amino-4-imidazolecarboxylate + L-Aspartate <=> ADP + Orthophosphate + 1-(5'-Phosphoribosyl)-5-amino-4-(N-succinocarboxamide)-imidazole (R04591, EC 6.3.2.6). Catalysed by phosphoribosylaminoimidazole-succinocarboxamide synthase: purC (BLHYD_23870).
(9) 1-(5'-Phosphoribosyl)-5-amino-4-(N-succinocarboxamide)-imidazole <=> 1-(5'-Phosphoribosyl)-5-amino-4-imidazolecarboxamide. 1-(5'-Phosphoribosyl)-5-amino-4-(N-succinocarboxamide)-imidazole <=> Fumarate + 1-(5'-Phosphoribosyl)-5-amino-4-imidazolecarboxamide (R04559, EC 4.3.2.2). Catalysed by adenylosuccinate lyase: purB (BLHYD_23860).
(10) 1-(5'-Phosphoribosyl)-5-amino-4-imidazolecarboxamide => 1-(5'-Phosphoribosyl)-5-formamido-4-imidazolecarboxamide. 10-Formyltetrahydrofolate + 1-(5'-Phosphoribosyl)-5-amino-4-imidazolecarboxamide <=> Tetrahydrofolate + 1-(5'-Phosphoribosyl)-5-formamido-4-imidazolecarboxamide (R04560, EC 2.1.2.3). Catalysed by phosphoribosylaminoimidazolecarboxamide formyltransferase / IMP cyclohydrolase: purH (BLHYD_24550).
(11) 1-(5'-Phosphoribosyl)-5-formamido-4-imidazolecarboxamide <=> IMP. IMP + H2O <=> 1-(5'-Phosphoribosyl)-5-formamido-4-imidazolecarboxamide (R01127, EC 3.5.4.10). Catalysed by phosphoribosylaminoimidazolecarboxamide formyltransferase / IMP cyclohydrolase: purH; IMP cyclohydrolase: BLHYD_24560.

[Reaction sequence 2 (genes listed for only part of it)]
(1) IMP => Xanthosine 5'-phosphate. IMP + NAD+ + H2O <=> Xanthosine 5'-phosphate + NADH + H+ (R01130, EC 1.1.1.205). Catalysed by IMP dehydrogenase: guaB (BLHYD_24580).
(2) Xanthosine 5'-phosphate => GMP. ATP + Xanthosine 5'-phosphate + Ammonia <=> AMP + Diphosphate + GMP (R01230, EC 6.3.5.2). Catalysed by GMP synthase (glutamine-hydrolysing): guaA (BLHYD_33500). Alternatively: ATP + Xanthosine 5'-phosphate + L-Glutamine + H2O <=> AMP + Diphosphate + GMP + L-Glutamate (R01231, EC 6.3.5.2). Catalysed by GMP synthase (glutamine-hydrolysing): guaA.
(3) GMP <=> GDP. ATP + GMP <=> ADP + GDP (R00332, EC 2.7.4.8). Catalysed by guanylate kinase: gmk_2 (BLHYD_21200).
(4) GDP <=> GTP. Reaction R00330. No gene is listed for this step.

[Reaction sequence 3 (genes listed for only part of it)]
(1) AMP => IMP. Reaction R00181. No gene is listed for this step.
(2) IMP => Inosine. IMP + H2O <=> Inosine + Orthophosphate (R01126, EC 3.1.3.5). Catalysed by 5'/3'-nucleotidase: surE (BLHYD_14880).
(3) From the substrate of step 1: AMP => Adenosine. AMP + H2O <=> Adenosine + Orthophosphate (R00183, EC 3.1.3.5). Catalysed by 5'/3'-nucleotidase: surE.
(4) Adenosine => Inosine. Adenosine + H2O <=> Inosine + Ammonia (R01560, EC 3.5.4.4). Catalysed by purine-nucleoside/S-methyl-5'-thioadenosine phosphorylase / adenosine deaminase: BLHYD_15280.
(5) Inosine <=> Hypoxanthine. Inosine + Orthophosphate <=> Hypoxanthine + alpha-D-Ribose 1-phosphate (R01863, EC 2.4.2.1). Catalysed by purine-nucleoside phosphorylase: deoD_2 (BLHYD_27000); purine-nucleoside/S-methyl-5'-thioadenosine phosphorylase / adenosine deaminase: BLHYD_15280.
(6) Hypoxanthine => Xanthine. Reaction R01768 or R01769. No gene is listed for this step.
(7) Xanthine => Urate. Reaction R02103 or R02107. No gene is listed for this step.

[Reaction sequence 4 (genes listed for only part of it)]
(1) IMP => N6-(1,2-Dicarboxyethyl)-AMP. GTP + IMP + L-Aspartate <=> GDP + Orthophosphate + N6-(1,2-Dicarboxyethyl)-AMP (R01135, EC 6.3.4.4). Catalysed by adenylosuccinate synthase: purA (BLHYD_23850).
(2) N6-(1,2-Dicarboxyethyl)-AMP => AMP. N6-(1,2-Dicarboxyethyl)-AMP <=> Fumarate + AMP (R01083, EC 4.3.2.2). Catalysed by adenylosuccinate lyase: purB.
(3) AMP <=> ADP. ATP + AMP <=> 2 ADP (R00127, EC 2.7.4.3). Catalysed by adenylate kinase: adk (BLHYD_26070).
(4) ADP <=> ATP. Reaction R00331. No gene is listed for this step.

[Reaction sequence 5 (genes listed for only part of it)]
(1) GMP => Guanosine. GMP + H2O <=> Guanosine + Orthophosphate (R01227, EC 3.1.3.5). Catalysed by 5'/3'-nucleotidase: surE.
(2) Guanosine <=> Guanine. Guanosine + Orthophosphate <=> Guanine + alpha-D-Ribose 1-phosphate (R02147, EC 2.4.2.1). Catalysed by purine-nucleoside phosphorylase: deoD_2; purine-nucleoside/S-methyl-5'-thioadenosine phosphorylase / adenosine deaminase: BLHYD_15280.
(3) Guanine => Xanthine. Reaction R01676. No gene is listed for this step.
(4) Xanthine => Urate. Reaction R02103 or R02107. No gene is listed for this step.

[Further reactions]
- D-Ribose 5-phosphate => 5-Phospho-alpha-D-ribose 1-diphosphate. ATP + D-Ribose 5-phosphate <=> AMP + 5-Phospho-alpha-D-ribose 1-diphosphate (R01049, EC 2.7.6.1). Catalysed by ribose-phosphate pyrophosphokinase: prs_1 (BLHYD_15290), prs_2 (BLHYD_30740).
- 1-(5'-Phosphoribosyl)-5-amino-4-imidazolecarboxamide <=> 5-Amino-4-imidazolecarboxyamide. 1-(5'-Phosphoribosyl)-5-amino-4-imidazolecarboxamide + Diphosphate <=> 5-Amino-4-imidazolecarboxyamide + 5-Phospho-alpha-D-ribose 1-diphosphate (R04378, EC 2.4.2.7). Catalysed by adenine phosphoribosyltransferase: apt (BLHYD_11810).
- Hypoxanthine => IMP. IMP + Diphosphate <=> Hypoxanthine + 5-Phospho-alpha-D-ribose 1-diphosphate (R01132, EC 2.4.2.8). Catalysed by hypoxanthine phosphoribosyltransferase: hpt (BLHYD_08100).
- Adenine <=> Deoxyadenosine. Deoxyadenosine + Orthophosphate <=> Adenine + 2-Deoxy-D-ribose 1-phosphate (R02557, EC 2.4.2.1). Catalysed by purine-nucleoside phosphorylase: deoD_2.
- dAMP <=> dADP. ATP + dAMP <=> ADP + dADP (R01547, EC 2.7.4.3). Catalysed by adenylate kinase: adk.
- dAMP <=> Deoxyadenosine. dAMP + H2O <=> Deoxyadenosine + Orthophosphate (R02088, EC 3.1.3.5). Catalysed by 5'/3'-nucleotidase: surE.
- Deoxyinosine <=> Hypoxanthine. Deoxyinosine + Orthophosphate <=> Hypoxanthine + 2-Deoxy-D-ribose 1-phosphate (R02748, EC 2.4.2.1). Catalysed by purine-nucleoside phosphorylase: deoD_2.
- AMP <=> Adenine. AMP + Diphosphate <=> Adenine + 5-Phospho-alpha-D-ribose 1-diphosphate (R00190, EC 2.4.2.7). Catalysed by adenine phosphoribosyltransferase: apt.
- Adenosine <=> Adenine. Adenosine + Orthophosphate <=> Adenine + alpha-D-Ribose 1-phosphate (R01561, EC 2.4.2.1). Catalysed by purine-nucleoside phosphorylase: deoD_2; purine-nucleoside/S-methyl-5'-thioadenosine phosphorylase / adenosine deaminase: BLHYD_15280.
- Xanthine => Xanthosine 5'-phosphate. Xanthosine 5'-phosphate + Diphosphate <=> Xanthine + 5-Phospho-alpha-D-ribose 1-diphosphate (R02142, EC 2.4.2.22, 2.4.2.8). Catalysed by hypoxanthine phosphoribosyltransferase: hpt; xanthine phosphoribosyltransferase: xpt (BLHYD_19000).
- Xanthosine 5'-phosphate => Xanthosine. Xanthosine 5'-phosphate + H2O <=> Xanthosine + Orthophosphate (R02719, EC 3.1.3.5). Catalysed by 5'/3'-nucleotidase: surE.
- Xanthosine <=> Xanthine. Xanthosine + Orthophosphate <=> Xanthine + alpha-D-Ribose 1-phosphate (R02297, EC 2.4.2.1). Catalysed by purine-nucleoside phosphorylase: deoD_2.
- (S)-Allantoin <=> (R)(-)-Allantoin (R03925, EC 5.1.99.3). Catalysed by allantoin racemase: hyuA_1 (BLHYD_07160), hyuE (BLHYD_18450).
- Allantoate => (S)-Ureidoglycine. Allantoate + H2O <=> (S)-Ureidoglycine + Ammonia + CO2 (R02423, EC 3.5.3.9). Catalysed by allantoate deiminase: amaB_1 (BLHYD_07130).
- (S)-Ureidoglycine => (S)-Ureidoglycolate. (S)-Ureidoglycine + H2O <=> (S)-Ureidoglycolate + Ammonia (R05554, EC 3.5.3.26). Catalysed by (S)-ureidoglycine aminohydrolase: allE (BLHYD_07200).
- Carbamoyl phosphate => HCO3- + Ammonia. ATP + Ammonia + HCO3- <=> ADP + Carbamoyl phosphate + H2O (R00150, EC 2.7.2.2). Catalysed by carbamate kinase: arcC1 (BLHYD_28030).
- ATP => ADP. ATP + H2O <=> ADP + Orthophosphate (R00086, EC 3.6.1.15). Catalysed by nucleoside-triphosphatase: BLHYD_18510.
- ATP => 3',5'-Cyclic AMP. ATP <=> 3',5'-Cyclic AMP + Diphosphate (R00089, EC 4.6.1.1). Catalysed by adenylate cyclase: BLHYD_04530; adenylate cyclase, class 2: BLHYD_03010.
- ATP => dATP. ATP + Formate <=> dATP + CO2 + H2O (R11634, EC 1.1.98.6). Catalysed by ribonucleoside-triphosphate reductase (formate): nrdD_1 (BLHYD_04320), nrdD_2 (BLHYD_29530).
- Guanine => GMP. GMP + Diphosphate <=> Guanine + 5-Phospho-alpha-D-ribose 1-diphosphate (R01229, EC 2.4.2.22, 2.4.2.8). Catalysed by hypoxanthine phosphoribosyltransferase: hpt; xanthine phosphoribosyltransferase: xpt.
- dGTP => dGMP. dGTP + H2O <=> dGMP + Diphosphate (R01855, EC 3.6.1.-). Catalysed by XTP/dITP diphosphohydrolase: BLHYD_29830.
- dGMP <=> Deoxyguanosine. dGMP + H2O <=> Deoxyguanosine + Orthophosphate (R01968, EC 3.1.3.5). Catalysed by 5'/3'-nucleotidase: surE.
- dGMP <=> dGDP. ATP + dGMP <=> ADP + dGDP (R02090, EC 2.7.4.8). Catalysed by guanylate kinase: gmk_2.
- N6-Succino-2-amino-2'-deoxyadenylate => dZMP. N6-Succino-2-amino-2'-deoxyadenylate <=> dZMP + Fumarate (R12851, EC 4.3.2.2). Catalysed by adenylosuccinate lyase: purB.
- dZMP => dZDP. dZMP + ATP <=> dZDP + ADP (R12852, EC 2.7.4.8). Catalysed by guanylate kinase: gmk_2.
- Deoxyguanosine <=> Guanine. Deoxyguanosine + Orthophosphate <=> Guanine + 2-Deoxy-D-ribose 1-phosphate (R01969, EC 2.4.2.1). Catalysed by purine-nucleoside phosphorylase: deoD_2.
- dGTP => Deoxyguanosine. dGTP + H2O <=> Deoxyguanosine + Triphosphate (R01856, EC 3.1.5.1). Catalysed by dGTPase: dgt (BLHYD_21530), BLHYD_23540.
- GTP => Guanosine 3'-diphosphate 5'-triphosphate. ATP + GTP <=> AMP + Guanosine 3'-diphosphate 5'-triphosphate (R00429, EC 2.7.6.5). Catalysed by GTP diphosphokinase / guanosine-3',5'-bis(diphosphate) 3'-diphosphatase: relA (BLHYD_11820); GTP pyrophosphokinase: BLHYD_16870, BLHYD_19160, ywaC (BLHYD_33020).
- Guanosine 3'-diphosphate 5'-triphosphate <=> Guanosine 3',5'-bis(diphosphate). Guanosine 3'-diphosphate 5'-triphosphate + H2O <=> Guanosine 3',5'-bis(diphosphate) + Orthophosphate (R03409, EC 3.6.1.11, 3.6.1.40). Catalysed by exopolyphosphatase / guanosine-5'-triphosphate,3'-diphosphate pyrophosphatase: gppA (BLHYD_13300).
- Guanosine 3',5'-bis(diphosphate) <=> GDP. Guanosine 3',5'-bis(diphosphate) + H2O <=> GDP + Diphosphate (R00336, EC 3.1.7.2). Catalysed by GTP diphosphokinase / guanosine-3',5'-bis(diphosphate) 3'-diphosphatase: relA.
- GTP => 3',5'-Cyclic GMP. GTP <=> 3',5'-Cyclic GMP + Diphosphate (R00434, EC 4.6.1.1). Catalysed by adenylate cyclase: BLHYD_04530; adenylate cyclase, class 2: BLHYD_03010.
- GTP => dGTP. GTP + Formate <=> dGTP + CO2 + H2O (R11633, EC 1.1.98.6). Catalysed by ribonucleoside-triphosphate reductase (formate): nrdD_1, nrdD_2.
- ITP => IMP. ITP + H2O <=> IMP + Diphosphate (R00720, EC 3.6.1.66). Catalysed by XTP/dITP diphosphohydrolase: BLHYD_29830.
- alpha-D-Ribose 1-phosphate <=> D-Ribose 5-phosphate (R01057, EC 5.4.2.2, 5.4.2.7). Catalysed by phosphoglucomutase: pgcA (BLHYD_08020); phosphopentomutase: deoB (BLHYD_10430).
- XTP => Xanthosine 5'-phosphate. XTP + H2O <=> Xanthosine 5'-phosphate + Diphosphate (R02720, EC 3.6.1.66). Catalysed by XTP/dITP diphosphohydrolase: BLHYD_29830.
- dITP => 2'-Deoxyinosine 5'-phosphate. dITP + H2O <=> 2'-Deoxyinosine 5'-phosphate + Diphosphate (R03531, EC 3.6.1.66). Catalysed by XTP/dITP diphosphohydrolase: BLHYD_29830.
- 3'-AMP => Adenosine. 3'-AMP + H2O <=> Adenosine + Orthophosphate (R01562, EC 3.1.3.6). Catalysed by 5'/3'-nucleotidase: surE.
- Guanosine 3'-phosphate => Guanosine. Guanosine 3'-phosphate + H2O <=> Guanosine + Orthophosphate (R02148, EC 3.1.3.6). Catalysed by 5'/3'-nucleotidase: surE.

The pathway described above: Purine metabolism - Blautia hydrogenotrophica
KEGG pathway bhv00230
Class: Metabolism > Nucleotide metabolism

[Modules complete in this genome]
- PRPP biosynthesis, ribose-5P => PRPP (M00005)
